Organism: Ceraceosorus bombacis. Proteins placed by automatic annotation (unreviewed entries).

Other members. Genes: A0A0P1BCP1

Pathway: L-lysine degradation via saccharopine pathway (amino-acid degradation) in Ceraceosorus bombacis.
